Efferocytosis - Beijerinckiaceae bacterium RH AL1
KEGG pathway bbar04148
Organism: Beijerinckiaceae bacterium RH AL1 (Prokaryotes > Bacteria > Alphaproteobacteria > unclassified Beijerinckiaceae)
The steps and any description are KEGG's general ones. This genome's genes are matched to them by orthology.
Class: Cellular Processes > Transport and catabolism

## Genes
arcB (RHAL1_00525): Arginase [K01476; EC 3.5.3.1]
RHAL1_00957: Type III PLP-dependent enzyme [K01581; EC 4.1.1.17]
speF (RHAL1_02592): Inducible ornithine decarboxylase [K01581; EC 4.1.1.17]
petA (RHAL1_01428): Ubiquinol-cytochrome c reductase iron-sulfur subunit [K00411; EC 7.1.1.8]
